Organism: Albidovulum aquaemixtae. Proteins placed by automatic annotation (unreviewed entries).

Sub-pathway: 3-deoxy-D-manno-octulosonate from D-ribulose 5-phosphate
Step 2 of 3: 3-deoxy-8-phosphooctulonate synthase (EC 2.5.1.55). Genes: kdsA (DEA8626_03358, A0A2R8BLL9)
  D-arabinose 5-phosphate + phosphoenolpyruvate + H2O = 3-deoxy-alpha-D-manno-2-octulosonate-8-phosphate + phosphate [RHEA:14053]

Pathway: 3-deoxy-D-manno-octulosonate biosynthesis (carbohydrate biosynthesis) in Albidovulum aquaemixtae.
